KDO(2)-lipid A biosynthesis in Paraburkholderia panacisoli

Class: Glycolipid biosynthesis. Proteins placed by automatic annotation (unreviewed entries).

Other members. Genes: acpP (FVF58_34130, A0A5B0GKW4)
